Spermidine biosynthesis in Candidatus Thiodictyon syntrophicum

Class: Amine and polyamine biosynthesis. Proteins placed by automatic annotation (unreviewed entries).

Sub-pathway: spermidine from putrescine
Step 1 of 1: spermidine synthase (EC 2.5.1.16). Genes: speE (THSYN_07260, A0A2K8U6U7)
  S-adenosyl 3-(methylsulfanyl)propylamine + putrescine = S-methyl-5'-thioadenosine + spermidine + H(+) [RHEA:12721]
